Carbon fixation pathways in prokaryotes - Legionella israelensis
KEGG pathway lib00720
Organism: Legionella israelensis (Prokaryotes > Bacteria > other Gammaproteobacteria > Legionella)
Derived from the reference map by orthology, which does not show that the pathway is active here.
Class: Metabolism > Energy metabolism

Carbon fixation is an important pathway for autotrophs living in various environments. Plants and cyanobacteria fix CO2 as organic compounds using solar energy mainly by the reductive pentose phosphate cycle (also called Calvin cycle, Calvin-Benson cycle, or Calvin-Benson-Bassham cycle). There are, at least, five additional carbon fixation pathways known to exist in autotrophic bacteria and archaea, which differ in reducing compounds, energy source, and oxygen sensitivity of enzymes. (i) The reductive citric acid cycle (Arnon-Buchanan cycle) is found in microaerophiles and anaerobes, such as green sulfur bacteria. In one complete turn of this cycle, four molecules of CO2 are fixed by the enzymes that are sensitive to oxygen, resulting in the production of one molecule of oxaloacetate, which is itself an intermediate of the cycle. (ii) The reductive acetyl-CoA pathway (Wood-Ljungdahl pathway) is found in strictly anaerobic bacteria and archaea (Proteobacteria, Planctomycetes, Spirochaetes, and Euryarchaeota), some of which are methane-forming. A bifunctional enzyme, carbon monoxide dehydrogenase/acetyl-CoA synthase, catalyzes the reactions from CO2 to CO and from CO2 to a methyl group, and then to generate acetyl-CoA. (iii) The 3-hydroxypropionate bicycle is found in some green non-sulphur bacteria of the family Chloroflexaceae. In one complete turn of this bicycle, three molecules of bicarbonate are converted into one molecule of pyruvate. In addition, this bicycle provides the secondary benefit of useful intermediates for biosynthesis: acetyl-CoA, glyoxylate, and succinyl-CoA. (iv) The hydroxypropionate-hydroxybutyrate cycle is found in aerobic Crenarchaeota, Acidianus, Metallosphaera, and Sulfolobales. Some of the intermediates and the carboxylation reactions are the same as in the 3-hydroxypropionate bicycle. One complete turn of this cycle generates two molecules of acetyl-CoA, one of which is reutilized in the the cycle and the other is removed for cell material biosynthesis. (v) The dicarboxylate-hydroxybutyrate cycle was named after its intermediates: succinate (a kind of dicarboxylate) and hydroxybutyrate. This cycle has been found only in Ignicoccus hospitals, a strictly anaerobic hyperthermophilic archaea. Recent genome study suggests that this cycle may exist in Desulfurococcales (to which Ignicoccus belongs) and Thermoproteales (a taxon close to the origin of archaea). The first half of the cycle, from acetyl-CoA to succinate-CoA, corresponds to the reductive citric acid cycle and the latter half of the cycle, from succinate-CoA to two molecules of acetyl-CoA, corresponds to the hydroxypropionate-hydroxybutyrate cycle.

Phosphate acetyltransferase-acetate kinase pathway, acetyl-CoA => acetate (module M00579, complete in this genome)
1. Acetyl-CoA <=> Acetyl phosphate. Acetyl-CoA + Orthophosphate <=> CoA + Acetyl phosphate (R00230, EC 2.3.1.8). Catalysed by phosphate acetyltransferase: E4T55_10840, E4T55_11210.
2. Acetyl phosphate <=> Acetate. ATP + Acetate <=> ADP + Acetyl phosphate (R00315, EC 2.7.2.1). Catalysed by acetate kinase: E4T55_10835, E4T55_11215.

Reductive citrate cycle (Arnon-Buchanan cycle) (module M00173, partly present)
1. Acetyl-CoA => Pyruvate. 2 Reduced ferredoxin + Acetyl-CoA + CO2 + 2 H+ <=> 2 Oxidized ferredoxin + Pyruvate + CoA (R01196, EC 1.2.7.11). Catalysed by 2-oxoglutarate/2-oxoacid ferredoxin oxidoreductase subunit alpha: E4T55_14340; 2-oxoglutarate/2-oxoacid ferredoxin oxidoreductase subunit beta: E4T55_14345.
2. Pyruvate => Phosphoenolpyruvate. ATP + Pyruvate + H2O <=> AMP + Phosphoenolpyruvate + Orthophosphate (R00199, EC 2.7.9.2). Catalysed by pyruvate, water dikinase: ppsA (E4T55_01945).
3. Phosphoenolpyruvate => Oxaloacetate. Reaction R00345. No gene is listed for this step.
* Alternative to steps 2-3: Pyruvate => Oxaloacetate. ATP + Pyruvate + HCO3- <=> ADP + Orthophosphate + Oxaloacetate (R00344, EC 6.4.1.1). Catalysed by pyruvate carboxylase subunit A: E4T55_09700; pyruvate carboxylase subunit B: oadA (E4T55_05540).
4. Oxaloacetate => (S)-Malate. (S)-Malate + NAD+ <=> Oxaloacetate + NADH + H+ (R00342, EC 1.1.1.37). Catalysed by malate dehydrogenase: E4T55_12215.
5. (S)-Malate <=> Fumarate. (S)-Malate <=> Fumarate + H2O (R01082, EC 4.2.1.2). Catalysed by fumarate hydratase, class II: fumC (E4T55_09000).
6. Fumarate <=> Succinate. Quinone + Succinate <=> Hydroquinone + Fumarate (R02164, EC 1.3.5.1). Catalysed by succinate dehydrogenase flavoprotein subunit: sdhA (E4T55_09795); succinate dehydrogenase iron-sulfur subunit: E4T55_09800; succinate dehydrogenase cytochrome b subunit: sdhC (E4T55_09785); succinate dehydrogenase membrane anchor subunit: sdhD (E4T55_09790).
7. Succinate => Succinyl-CoA. ATP + Succinate + CoA <=> ADP + Orthophosphate + Succinyl-CoA (R00405, EC 6.2.1.5). Catalysed by succinyl-CoA synthetase alpha subunit: sucD (E4T55_09820); succinyl-CoA synthetase beta subunit: sucC (E4T55_09815).
8. Succinyl-CoA => 2-Oxoglutarate. 2 Reduced ferredoxin + Succinyl-CoA + CO2 + 2 H+ <=> 2 Oxidized ferredoxin + 2-Oxoglutarate + CoA (R01197, EC 1.2.7.11, 1.2.7.3). Catalysed by 2-oxoglutarate/2-oxoacid ferredoxin oxidoreductase subunit alpha: E4T55_14340; 2-oxoglutarate/2-oxoacid ferredoxin oxidoreductase subunit beta: E4T55_14345.
9. 2-Oxoglutarate => Isocitrate. Isocitrate + NADP+ <=> 2-Oxoglutarate + CO2 + NADPH + H+ (R00267, EC 1.1.1.42). Catalysed by isocitrate dehydrogenase: E4T55_01865.
10. Isocitrate => cis-Aconitate. Isocitrate <=> cis-Aconitate + H2O (R01900, EC 4.2.1.3). Catalysed by aconitate hydratase: acnA (E4T55_11900), E4T55_12730, acnA (E4T55_14680).
11. cis-Aconitate => Citrate. Citrate <=> cis-Aconitate + H2O (R01325, EC 4.2.1.3). Catalysed by aconitate hydratase: acnA, E4T55_12730.
12. Citrate => (3S)-Citryl-CoA. Reaction R01322. No gene is listed for this step.
13. (3S)-Citryl-CoA => Oxaloacetate + Acetyl-CoA. Reaction R00354. No gene is listed for this step.

Further reactions
* Acetyl-CoA => Malonyl-CoA. ATP + Acetyl-CoA + HCO3- <=> ADP + Orthophosphate + Malonyl-CoA (R00742, EC 6.4.1.2). Catalysed by acetyl-CoA carboxylase, biotin carboxylase subunit: accC (E4T55_05555); acetyl-CoA carboxylase carboxyl transferase subunit alpha: E4T55_02385; acetyl-CoA carboxylase carboxyl transferase subunit beta: E4T55_14795; acetyl-CoA carboxylase biotin carboxyl carrier protein: E4T55_05550.
* Acetoacetyl-CoA => Acetyl-CoA. 2 Acetyl-CoA <=> CoA + Acetoacetyl-CoA (R00238, EC 2.3.1.9). Catalysed by acetyl-CoA C-acetyltransferase: E4T55_01680, E4T55_02555, E4T55_04410.
* 10-Formyltetrahydrofolate => 5,10-Methenyltetrahydrofolate. 5,10-Methenyltetrahydrofolate + H2O <=> 10-Formyltetrahydrofolate + H+ (R01655, EC 3.5.4.9). Catalysed by methylenetetrahydrofolate dehydrogenase (NADP+) / methenyltetrahydrofolate cyclohydrolase: folD (E4T55_01535).
* 5,10-Methenyltetrahydrofolate => 5,10-Methylenetetrahydrofolate. 5,10-Methylenetetrahydrofolate + NADP+ <=> 5,10-Methenyltetrahydrofolate + NADPH (R01220, EC 1.5.1.5). Catalysed by methylenetetrahydrofolate dehydrogenase (NADP+) / methenyltetrahydrofolate cyclohydrolase: folD.
* Acetate => Acetyl-CoA. ATP + Acetate + CoA <=> AMP + Diphosphate + Acetyl-CoA (R00235, EC 6.2.1.1). Catalysed by acetyl-CoA synthetase: acs (E4T55_08270).

Modules complete in this genome
* Phosphate acetyltransferase-acetate kinase pathway, acetyl-CoA => acetate (M00579)
